L-histidine biosynthesis in Bizionia argentinensis JUB59

Class: Amino-acid biosynthesis. Proteins placed by automatic annotation (unreviewed entries).

Sub-pathway: L-histidine from 5-phospho-alpha-D-ribose 1-diphosphate
Step 1 of 9: ATP phosphoribosyltransferase (EC 2.4.2.17). Genes: hisG (BZARG_148, G2E9D7)
  1-(5-phospho-beta-D-ribosyl)-ATP + diphosphate = 5-phospho-alpha-D-ribose 1-diphosphate + ATP [RHEA:18473]
Step 3 of 9: phosphoribosyl-AMP cyclohydrolase (EC 3.5.4.19); phosphoribosyl-ATP diphosphatase (EC 3.6.1.31). Genes: hisI (BZARG_155, G2E9E4)
  1-(5-phospho-beta-D-ribosyl)-5'-AMP + H2O = 1-(5-phospho-beta-D-ribosyl)-5-[(5-phospho-beta-D-ribosylamino)methylideneamino]imidazole-4-carboxamide [RHEA:20049]
  1-(5-phospho-beta-D-ribosyl)-ATP + H2O = 1-(5-phospho-beta-D-ribosyl)-5'-AMP + diphosphate + H(+) [RHEA:22828]
Step 4 of 9: 1-(5-phosphoribosyl)-5-[(5-phosphoribosylamino)methylideneamino]imidazole-4-carboxamide isomerase (EC 5.3.1.16). Genes: hisA (BZARG_153, G2E9E2)
  1-(5-phospho-beta-D-ribosyl)-5-[(5-phospho-beta-D-ribosylamino)methylideneamino]imidazole-4-carboxamide = 5-[(5-phospho-1-deoxy-D-ribulos-1-ylimino)methylamino]-1-(5-phospho-beta-D-ribosyl)imidazole-4-carboxamide [RHEA:15469]
Step 5 of 9: imidazole glycerol-phosphate synthase (EC 4.3.2.10). Genes: hisF (BZARG_154, G2E9E3)
  5-[(5-phospho-1-deoxy-D-ribulos-1-ylimino)methylamino]-1-(5-phospho-beta-D-ribosyl)imidazole-4-carboxamide + L-glutamine = D-erythro-1-(imidazol-4-yl)glycerol 3-phosphate + 5-amino-1-(5-phospho-beta-D-ribosyl)imidazole-4-carboxamide + L-glutamate + H(+) [RHEA:24793]
Step 5 of 9: imidazole glycerol-phosphate synthase (EC 4.3.2.10); glutaminase (EC 3.5.1.2). Genes: hisH (BZARG_152, G2E9E1)
  5-[(5-phospho-1-deoxy-D-ribulos-1-ylimino)methylamino]-1-(5-phospho-beta-D-ribosyl)imidazole-4-carboxamide + L-glutamine = D-erythro-1-(imidazol-4-yl)glycerol 3-phosphate + 5-amino-1-(5-phospho-beta-D-ribosyl)imidazole-4-carboxamide + L-glutamate + H(+) [RHEA:24793]
  L-glutamine + H2O = L-glutamate + NH4(+) [RHEA:15889]
Step 6 of 9: imidazoleglycerol-phosphate dehydratase (EC 4.2.1.19); histidinol-phosphatase (EC 3.1.3.15). Genes: hisB (BZARG_151, G2E9E0)
  D-erythro-1-(imidazol-4-yl)glycerol 3-phosphate = 3-(imidazol-4-yl)-2-oxopropyl phosphate + H2O [RHEA:11040]
  L-histidinol phosphate + H2O = L-histidinol + phosphate [RHEA:14465]
Step 7 of 9: histidinol-phosphate transaminase (EC 2.6.1.9). Genes: hisC (BZARG_150, G2E9D9)
  L-histidinol phosphate + 2-oxoglutarate = 3-(imidazol-4-yl)-2-oxopropyl phosphate + L-glutamate [RHEA:23744]
Step 9 of 9: histidinol dehydrogenase (EC 1.1.1.23). Genes: hisD (BZARG_149, G2E9D8)
  L-histidinol + 2 NAD(+) + H2O = L-histidine + 2 NADH + 3 H(+) [RHEA:20641]
